pseudouridine degradation

Organism: Helianthus annuus
Source: SunflowerCyc enzyme list, placed on PMN pathways by enzyme name (computationally predicted pathway/genome database)

Identifier: PWY-6019
Pathway class: Purine Nucleotide Degradation
Evidence in the reference record: computational

Summary (from the reference record of this pathway):
A bewildering number of post-transcriptional modifications are introduced into cellular RNAs by different enzymes [PMID 12581659]. The most abundant post-transcriptional nucleobase modification in cellular RNAs is the isomerization of uridine to pseudouridine, which is carried out by the enzyme pseudouridine synthase in a reaction that does not require any cofactors. In pseudouridine uracil is bound to the to ribose through C5 rather than through N1 as is the case for uridine. The synthase severs the normal glycosidic C-N bond of uridine, flips the uracil moiety along its N3-C6 axis, and forms a glycosidic C-C bond with C5. Pseudouridine is one of few molecules that have a glycosidic C-C bond.

Pseudouridine synthases belong to four different families, which are represented in Escherichia coli by the truA, truB, rluA and rsuA. The only sequence element that is absolutely conserved among the four families of enzymes is a catalytic aspartic acid [PMID 9425056, 11720289, 10428788].

Pseudouridylation is found in organisms from all kingdoms. Mammalian rRNA contains about 100 pseudouridines per ribosome, and tRNAs contain an average of 3 - 4 pseudouridines. While many eukaryotes possess the ability to degrade pseudouridine, mammals appear to have lost this ability, and pseudouridine is excreted in their urine.

Pseudouridine has been shown to serve as a source of uracil for a strain of Escherichia coli that is deficient in pyrimidine synthesis [PMID 4882030]. It was shown that pseudouridine was first phosphorylated by a kinase to pseudouridine 5'-phosphate [PMID 4334133], followed by hydrolysis to D-ribose 5-phosphate and uracil [PMID 4912525]. The genes encoding these two enzymes have been discovered in Escherichia coli UTI89, a uropathogenic strain [PMID 18591240]. The genes were cloned, and the enzymes were purified and characterized, conforming the proposed function.

Similar genes were found in the genomes of many bacteria and almost all eukaryotes [PMID 18591240].

Steps:
1. pseudouridine + ATP => H+ + pseudouridine 5'-phosphate + ADP (EC 2.7.1.83; PSEUDOURIDINE-KINASE-RXN)
   enzyme: pseudouridine kinase, encoded by HanXRQChr16g0504971
2. H2O + pseudouridine 5'-phosphate => D-ribofuranose 5-phosphate + uracil (EC 4.2.1.70; RXN0-5398)
   enzyme: pseudouridine-5'-phosphate glycosidase, encoded by HanXRQChr06g0183211

Genes (2): HanXRQChr16g0504971, HanXRQChr06g0183211
